Organism: Photorhabdus hindustanensis. Proteins placed by automatic annotation (unreviewed entries).

Sub-pathway: formate from pyruvate
Step 1 of 1: formate C-acetyltransferase (EC 2.3.1.54). Genes: pflB (C6H66_05035, A0A2S8Q6D2)
  formate + acetyl-CoA = pyruvate + CoA [RHEA:11844]

Pathway: pyruvate fermentation (fermentation) in Photorhabdus hindustanensis.
